Thiamine biosynthesis in Acidimicrobium ferrooxidans DSM 10331

Genome GCF_000023265.1 (Actinomycetota); 7 of 11 orthologous groups present.

- ThiC, 4-amino-2-methyl-5-hydroxymethylpyrimidine (HMP) synthase ThiC (COG0422; EC 4.1.99.17): AFER_RS09605 (WP_015799250.1, 549 aa)
  5-amino-1-(5-phospho-beta-D-ribosyl)imidazole + S-adenosyl-L-methionine = 4-amino-2-methyl-5-(phosphooxymethyl)pyrimidine + CO + 5'-deoxyadenosine + formate + L-methionine + 3 H(+)
- ThiD, Hydroxymethylpyrimidine/phosphomethylpyrimidine kinase (COG0351; EC 2.7.1.49;EC 2.7.4.7): AFER_RS05915 (WP_015798574.1, 272 aa)
  4-amino-5-hydroxymethyl-2-methylpyrimidine + ATP = 4-amino-2-methyl-5-(phosphooxymethyl)pyrimidine + ADP + H(+); 4-amino-2-methyl-5-(phosphooxymethyl)pyrimidine + ATP = 4-amino-2-methyl-5-(diphosphooxymethyl)pyrimidine + ADP
- ThiS, Sulfur carrier protein ThiS (COG2104): AFER_RS05905 (WP_015798572.1, 68 aa)
- ThiE, Thiamine monophosphate synthase (COG0352; EC 2.5.1.3): AFER_RS03660 (WP_015798150.1, 231 aa)
  (1) 2-[(2R,5Z)-2-carboxy-4-methylthiazol-5(2H)-ylidene]ethyl phosphate + 4-amino-2-methyl-5-(diphosphooxymethyl)pyrimidine + 2 H(+) = thiamine phosphate + CO2 + diphosphate. (2) 2-(2-carboxy-4-methylthiazol-5-yl)ethyl phosphate + 4-amino-2-methyl-5-(diphosphooxymethyl)pyrimidine + 2 H(+) = thiamine phosphate + CO2 + diphosphate. (3) 4-methyl-5-(2-phosphooxyethyl)-thiazole + 4-amino-2-methyl-5-(diphosphooxymethyl)pyrimidine + H(+) = thiamine phosphate + diphosphate
- ThiG, Thiazole synthase ThiGH, ThiG subunit (COG2022; EC 2.8.1.10): AFER_RS05910 (WP_015798573.1, 255 aa)
  [ThiS sulfur-carrier protein]-C-terminal-Gly-aminoethanethioate + 2-iminoacetate + 1-deoxy-D-xylulose 5-phosphate = [ThiS sulfur-carrier protein]-C-terminal Gly-Gly + 2-[(2R,5Z)-2-carboxy-4-methylthiazol-5(2H)-ylidene]ethyl phosphate + 2 H2O + H(+)
- ThiH, 2-iminoacetate synthase ThiH (COG1060; EC 4.1.99.19): AFER_RS04640 (WP_015798334.1, 757 aa)
  L-tyrosine + S-adenosyl-L-methionine + NADPH = 2-iminoacetate + 4-methylphenol + 5'-deoxyadenosine + L-methionine + NADP(+)
- ThiL, Thiamine monophosphate kinase (COG0611; EC 2.7.4.16): AFER_RS03565 (WP_015798131.1, 309 aa)
  thiamine phosphate + ATP = thiamine diphosphate + ADP
Not found in this genome: ThiI (COG0301), ThiM (COG2145), ThiN (COG1564), ThiR (COG1992)
